MapMan bin: Cellular respiration > oxidative phosphorylation > NADH dehydrogenase complex > non-core modules > alpha subcomplex > component NDUFA8
Species: Brassica rapa
Database: MapMan bin assignment (PLAZA 5.0)
Identifier: 2.4.1.4.1.7
Parent bin: Cellular respiration > oxidative phosphorylation > NADH dehydrogenase complex > non-core modules > alpha subcomplex

Genes assigned to this bin (3):
- BraA02t05469Z
- BraA03t10237Z
- BraA10t44146Z
